Pathway: Peptidoglycan biosynthesis - Actinomyces weissii
KEGG pathway awe00550
Organism: Actinomyces weissii (Prokaryotes > Bacteria > Actinomycetota > Actinomyces)
Genes are placed on KEGG's reference pathway by orthology. The organism may not use every step.
Class: Metabolism > Glycan biosynthesis and metabolism

Reactions:
* UDP-N-acetyl-alpha-D-glucosamine => UDP-N-acetyl-3-(1-carboxyvinyl)-D-glucosamine. Phosphoenolpyruvate + UDP-N-acetyl-alpha-D-glucosamine <=> UDP-N-acetyl-3-(1-carboxyvinyl)-D-glucosamine + Orthophosphate (R00660, EC 2.5.1.7). Catalysed by UDP-N-acetylglucosamine 1-carboxyvinyltransferase: murA (JG540_06680).
* UDP-N-acetyl-3-(1-carboxyvinyl)-D-glucosamine => UDP-N-acetylmuramate. UDP-N-acetylmuramate + NAD+ <=> UDP-N-acetyl-3-(1-carboxyvinyl)-D-glucosamine + NADH + H+ (R03191, EC 1.3.1.98). Catalysed by UDP-N-acetylmuramate dehydrogenase: JG540_02055.
* UDP-N-acetylmuramate => UDP-N-acetylmuramoyl-L-alanine. ATP + UDP-N-acetylmuramate + L-Alanine <=> ADP + Orthophosphate + UDP-N-acetylmuramoyl-L-alanine (R03193, EC 6.3.2.8). Catalysed by UDP-N-acetylmuramate--alanine ligase: JG540_04115.
* UDP-N-acetylmuramoyl-L-alanine => UDP-N-acetylmuramoyl-L-alanyl-D-glutamate. ATP + UDP-N-acetylmuramoyl-L-alanine + D-Glutamate <=> ADP + Orthophosphate + UDP-N-acetylmuramoyl-L-alanyl-D-glutamate (R02783, EC 6.3.2.9). Catalysed by UDP-N-acetylmuramoylalanine--D-glutamate ligase: murD (JG540_04100).
* UDP-N-acetylmuramoyl-L-alanyl-gamma-D-glutamyl-L-lysine + D-Alanyl-D-alanine => UDPMurNAc(oyl-L-Ala-D-gamma-Glu-L-Lys-D-Ala-D-Ala). ATP + UDP-N-acetylmuramoyl-L-alanyl-gamma-D-glutamyl-L-lysine + D-Alanyl-D-alanine <=> ADP + Orthophosphate + UDPMurNAc(oyl-L-Ala-D-gamma-Glu-L-Lys-D-Ala-D-Ala) (R04573, EC 6.3.2.10). Catalysed by UDP-N-acetylmuramoyl-tripeptide--D-alanyl-D-alanine ligase: JG540_04090.
* UDPMurNAc(oyl-L-Ala-D-gamma-Glu-L-Lys-D-Ala-D-Ala) + di-trans,poly-cis-Undecaprenyl phosphate => MurAc(oyl-L-Ala-D-gamma-Glu-L-Lys-D-Ala-D-Ala)-diphospho-undecaprenol. UDPMurNAc(oyl-L-Ala-D-gamma-Glu-L-Lys-D-Ala-D-Ala) + di-trans,poly-cis-Undecaprenyl phosphate <=> UMP + MurAc(oyl-L-Ala-D-gamma-Glu-L-Lys-D-Ala-D-Ala)-diphospho-undecaprenol (R05629, EC 2.7.8.13). Catalysed by phospho-N-acetylmuramoyl-pentapeptide-transferase: JG540_04095.
* MurAc(oyl-L-Ala-D-gamma-Glu-L-Lys-D-Ala-D-Ala)-diphospho-undecaprenol => Undecaprenyl-diphospho-N-acetylmuramoyl-(N-acetylglucosamine)-L-alanyl-gamma-D-glutamyl-L-lysyl-D-alanyl-D-alanine. MurAc(oyl-L-Ala-D-gamma-Glu-L-Lys-D-Ala-D-Ala)-diphospho-undecaprenol + UDP-N-acetyl-alpha-D-glucosamine <=> Undecaprenyl-diphospho-N-acetylmuramoyl-(N-acetylglucosamine)-L-alanyl-gamma-D-glutamyl-L-lysyl-D-alanyl-D-alanine + UDP (R05662, EC 2.4.1.227). Catalysed by UDP-N-acetylglucosamine--N-acetylmuramyl-(pentapeptide) pyrophosphoryl-undecaprenol N-acetylglucosamine transferase: murG (JG540_04110).
* Undecaprenyl-diphospho-N-acetylmuramoyl-(N-acetylglucosamine)-L-alanyl-gamma-D-glutamyl-L-lysyl-D-alanyl-D-alanine => Undecaprenyl-diphospho-N-acetylmuramoyl-(N-acetylglucosamine)-L-alanyl-D-isoglutaminyl-L-lysyl-D-alanyl-D-alanine. ATP + Undecaprenyl-diphospho-N-acetylmuramoyl-(N-acetylglucosamine)-L-alanyl-gamma-D-glutamyl-L-lysyl-D-alanyl-D-alanine + Ammonia <=> ADP + Orthophosphate + Undecaprenyl-diphospho-N-acetylmuramoyl-(N-acetylglucosamine)-L-alanyl-D-isoglutaminyl-L-lysyl-D-alanyl-D-alanine (R05030, EC 6.3.5.13). Catalysed by lipid II isoglutaminyl synthase (glutamine-hydrolysing): JG540_09405; lipid II isoglutaminyl synthase (glutamine-hydrolysing): JG540_09400.
* UDP-N-acetylmuramoyl-L-alanyl-D-glutamate => UDP-N-acetylmuramoyl-L-alanyl-gamma-D-glutamyl-meso-2,6-diaminopimelate. ATP + UDP-N-acetylmuramoyl-L-alanyl-D-glutamate + meso-2,6-Diaminoheptanedioate <=> ADP + Orthophosphate + UDP-N-acetylmuramoyl-L-alanyl-gamma-D-glutamyl-meso-2,6-diaminopimelate (R02788, EC 6.3.2.13). Catalysed by UDP-N-acetylmuramoyl-L-alanyl-D-glutamate--2,6-diaminopimelate ligase: JG540_04085.
* UDP-N-acetylmuramoyl-L-alanyl-gamma-D-glutamyl-meso-2,6-diaminopimelate + D-Alanyl-D-alanine => UDP-N-acetylmuramoyl-L-alanyl-D-glutamyl-6-carboxy-L-lysyl-D-alanyl-D-alanine. ATP + UDP-N-acetylmuramoyl-L-alanyl-gamma-D-glutamyl-meso-2,6-diaminopimelate + D-Alanyl-D-alanine <=> ADP + Orthophosphate + UDP-N-acetylmuramoyl-L-alanyl-D-glutamyl-6-carboxy-L-lysyl-D-alanyl-D-alanine (R04617, EC 6.3.2.10). Catalysed by UDP-N-acetylmuramoyl-tripeptide--D-alanyl-D-alanine ligase: JG540_04090.
* UDP-N-acetylmuramoyl-L-alanyl-D-glutamyl-6-carboxy-L-lysyl-D-alanyl-D-alanine + di-trans,poly-cis-Undecaprenyl phosphate => Undecaprenyl-diphospho-N-acetylmuramoyl-L-alanyl-D-glutamyl-meso-2,6-diaminopimeloyl-D-alanyl-D-alanine. UDP-N-acetylmuramoyl-L-alanyl-D-glutamyl-6-carboxy-L-lysyl-D-alanyl-D-alanine + di-trans,poly-cis-Undecaprenyl phosphate <=> UMP + Undecaprenyl-diphospho-N-acetylmuramoyl-L-alanyl-D-glutamyl-meso-2,6-diaminopimeloyl-D-alanyl-D-alanine (R05630, EC 2.7.8.13). Catalysed by phospho-N-acetylmuramoyl-pentapeptide-transferase: JG540_04095.
* Undecaprenyl-diphospho-N-acetylmuramoyl-L-alanyl-D-glutamyl-meso-2,6-diaminopimeloyl-D-alanyl-D-alanine => Undecaprenyl-diphospho-N-acetylmuramoyl-(N-acetylglucosamine)-L-alanyl-D-glutamyl-meso-2,6-diaminopimeloyl-D-alanyl-D-alanine. Undecaprenyl-diphospho-N-acetylmuramoyl-L-alanyl-D-glutamyl-meso-2,6-diaminopimeloyl-D-alanyl-D-alanine + UDP-N-acetyl-alpha-D-glucosamine <=> Undecaprenyl-diphospho-N-acetylmuramoyl-(N-acetylglucosamine)-L-alanyl-D-glutamyl-meso-2,6-diaminopimeloyl-D-alanyl-D-alanine + UDP (R05032, EC 2.4.1.227). Catalysed by UDP-N-acetylglucosamine--N-acetylmuramyl-(pentapeptide) pyrophosphoryl-undecaprenol N-acetylglucosamine transferase: murG.
* UDP-N-acetyl-3-(1-carboxyvinyl)-D-glucosamine => UDP-N-acetylmuramate. UDP-N-acetylmuramate + NADP+ <=> UDP-N-acetyl-3-(1-carboxyvinyl)-D-glucosamine + NADPH + H+ (R03192, EC 1.3.1.98). Catalysed by UDP-N-acetylmuramate dehydrogenase: JG540_02055.
* D-Alanine <=> D-Alanyl-D-alanine. ATP + 2 D-Alanine <=> ADP + Orthophosphate + D-Alanyl-D-alanine (R01150, EC 6.3.2.4). Catalysed by D-alanine-D-alanine ligase: JG540_06660, JG540_10160.
* trans,trans-Farnesyl diphosphate => di-trans,poly-cis-Undecaprenyl diphosphate. trans,trans-Farnesyl diphosphate + 8 Isopentenyl diphosphate <=> di-trans,poly-cis-Undecaprenyl diphosphate + 8 Diphosphate (R06447, EC 2.5.1.31). Catalysed by undecaprenyl diphosphate synthase: JG540_06115.
* di-trans,poly-cis-Undecaprenyl diphosphate => di-trans,poly-cis-Undecaprenyl phosphate. di-trans,poly-cis-Undecaprenyl diphosphate + H2O <=> di-trans,poly-cis-Undecaprenyl phosphate + Orthophosphate (R05627, EC 3.6.1.27). Catalysed by undecaprenyl-diphosphatase: JG540_07870.

Other genes on the map:
* JG540_00120: FtsW/RodA/SpoVE family cell cycle protein [K03588; EC 2.4.99.28]
* JG540_04105: FtsW/RodA/SpoVE family cell cycle protein [K03588; EC 2.4.99.28]
* JG540_04080: penicillin-binding protein 2 [K03587; EC 3.4.16.4]
* JG540_00115: penicillin-binding protein 2 [K05364]
* dacB (JG540_01770): D-alanyl-D-alanine carboxypeptidase/D-alanyl-D-alanine-endopeptidase [K07259; EC 3.4.16.4, 3.4.21.-]
